DNA replication in Costertonia aggregata

Class: Genetic information processing. Proteins placed by automatic annotation (unreviewed entries).

Member: ribonucleoside-diphosphate reductase (EC 1.17.4.1). Genes: HYG79_07210 (A0A7H9ANZ8)
  a 2'-deoxyribonucleoside 5'-diphosphate + [thioredoxin]-disulfide + H2O = a ribonucleoside 5'-diphosphate + [thioredoxin]-dithiol [RHEA:23252]
Other members. Genes: HYG79_07215 (A0A7H9ANY2), HYG79_13370 (A0A7H9AS61)
